TCA cycle in Cellvibrio japonicus Ueda107

Genome GCF_000019225.1 (Gammaproteobacteria); 13 of 16 orthologous groups present.

- GltA, Citrate synthase (COG0372; EC 2.3.3.16): CJA_RS07320 (WP_012487129.1, 426 aa)
  oxaloacetate + acetyl-CoA + H2O = citrate + CoA + H(+)
- AcnB, Aconitase B (COG1049; EC 4.2.1.3): CJA_RS09755 (WP_041551427.1, 872 aa)
  citrate = D-threo-isocitrate
- IcdM, Isocitrate dehydrogenase (COG2838; EC 1.1.1.42): CJA_RS12415 (WP_012488167.1, 741 aa)
  D-threo-isocitrate + NADP(+) = 2-oxoglutarate + CO2 + NADPH
- LeuB, Isocitrate dehydrogenase (COG0473; EC 1.1.1.42): CJA_RS08505 (WP_012487367.1, 358 aa)
  D-threo-isocitrate + NADP(+) = 2-oxoglutarate + CO2 + NADPH
- SucA, 2-oxoglutarate dehydrogenase complex, dehydrogenase (E1) component (COG0567; EC 1.2.4.2): CJA_RS07345 (WP_012487135.1, 943 aa)
  N(6)-[(R)-lipoyl]-L-lysyl-[protein] + 2-oxoglutarate + H(+) = N(6)-[(R)-S(8)-succinyldihydrolipoyl]-L-lysyl-[protein] + CO2
- SucD, Succinyl-CoA synthetase, alpha subunit (COG0074; EC 6.2.1.5): CJA_RS07365 (WP_012487139.1, 290 aa)
  succinate + ATP + CoA = succinyl-CoA + ADP + phosphate
- SucC, Succinyl-CoA synthetase, beta subunit (COG0045; EC 6.2.1.5): CJA_RS07360 (WP_041551265.1, 388 aa)
  succinate + ATP + CoA = succinyl-CoA + ADP + phosphate
- SdhA, Succinate dehydrogenase, flavoprotein subunit (COG1053; EC 1.3.5.1): CJA_RS07335 (WP_012487133.1, 590 aa), CJA_RS10920 (WP_012487854.1, 579 aa)
  a quinone + succinate = fumarate + a quinol
- SdhB/FrdB, Succinate dehydrogenase, Fe-S protein subunit (COG0479; EC 1.3.5.1): CJA_RS07340 (WP_012487134.1, 234 aa)
  a quinone + succinate = fumarate + a quinol
- TtdA, Fumarate hydratase class I, N-terminal domain (COG1951; EC 4.2.1.2): CJA_RS12765 (WP_012488237.1, 506 aa)
  (S)-malate = fumarate + H2O
- FumA, Fumarate hydratase class I, C-terminal domain (COG1838; EC 4.2.1.2): CJA_RS12765 (WP_012488237.1, 506 aa)
  (S)-malate = fumarate + H2O
- FumC, Fumarase hydratase, class II (COG0114; EC 4.2.1.2): CJA_RS11120 (WP_041551462.1, 461 aa)
  (S)-malate = fumarate + H2O
- Mdh, Malate dehydrogenase (COG0039; EC 1.1.1.37): CJA_RS09670 (WP_012487592.1, 327 aa)
  (S)-malate + NAD(+) = oxaloacetate + NADH + H(+)
Not found in this genome: AcnA (COG1048), Icd (COG0538), AllD (COG2055)
